Organism: Actinoplanes regularis. Proteins placed by automatic annotation (unreviewed entries).

Member: UDP-glucose--hexose-1-phosphate uridylyltransferase (EC 2.7.7.12). Genes: SAMN06264365_103343 (A0A238XFM0), SAMN06264365_106114 (A0A238ZKL0)
  alpha-D-galactose 1-phosphate + UDP-alpha-D-glucose = alpha-D-glucose 1-phosphate + UDP-alpha-D-galactose [RHEA:13989]
Member: UDP-glucose 4-epimerase (EC 5.1.3.2). Genes: SAMN06264365_101958 (A0A238VAT1)
  UDP-alpha-D-glucose = UDP-alpha-D-galactose [RHEA:22168]

Pathway: galactose metabolism (carbohydrate metabolism) in Actinoplanes regularis.
